# Protein homeostasis > protein storage > seed storage protein activities > 7S globulin family > globulin seed storage protein (PAP85)

Organism: Arabidopsis thaliana
Source: MapMan bin assignment (MapMan store resource 532)

Genes assigned to this bin (1):
- PAP85 (cupin family protein)

Identifier: 19.5.1.4.3
Parent bin: Protein homeostasis > protein storage > seed storage protein activities > 7S globulin family
